Protein biosynthesis > organelle machinery > mitochondrial ribosome > large ribosomal subunit proteome > component mtRPL29
Eucalyptus grandis, MapMan bin assignment (PLAZA 5.0)

Identifier: 17.7.1.1.26
Parent bin: Protein biosynthesis > organelle machinery > mitochondrial ribosome > large ribosomal subunit proteome

Genes assigned to this bin (1):
- LOC104418414 (39S ribosomal protein L47, mitochondrial)
